Sulfur metabolism in Brachybacterium phenoliresistens W13A50
Subsystem of EMBL GEMs Brachybacterium phenoliresistens W13A50, a genome-scale metabolic model of Brachybacterium phenoliresistens W13A50. It holds 5 reactions and 4 genes.
The model file names no subsystems; reactions are grouped by the subsystem or pathway that their identifiers have in BiGG, VMH, KEGG or MetaCyc, so a group may be only a fragment of its pathway.

reaction | equation | compartment | EC | gene rule | PMID
FDMOtau: FMNH2 dependent monooxygenase | Reduced FMN + O2 + Taurine -> Aminoacetaldehyde + FMN + H+ + H2O + Sulfite | cytosol | - | WP_038373744.1 | -
ALDD31: Aminoacetaldehyde oxidation | Aminoacetaldehyde + H2O + Nicotinamide adenine dinucleotide -> Glycine + 2 H+ + Nicotinamide adenine dinucleotide - reduced | cytosol | - | WP_038374216.1 | -
MSHAMID | H2O + Bimane conjugated mycothiol (mtb) -> 1D-myo-inositol 2-deoxy-D-glucopyranoside + Acetyl-cystine-bimane | cytosol | - | WP_038371020.1 | -
MSHS: Mycothiol synthase | Acetyl-CoA + Cys-1D-myo-inositol 2-deoxy-D-glucopyranoside -> Coenzyme A + Mycothiol (reduced) | cytosol | - | WP_038373659.1 | -
PAPSSH | H2O + 3'-Phosphoadenylyl sulfate -> 2 H+ + Adenosine 3',5'-bisphosphate + Sulfate | cytosol | 3.6.2.2 | - | -

Genes: WP_038374216.1, WP_038373744.1, WP_038371020.1, WP_038373659.1